UMP biosynthesis via de novo pathway in Celeribacter ethanolicus

Class: Pyrimidine metabolism. Proteins placed by automatic annotation (unreviewed entries).

Sub-pathway: (S)-dihydroorotate from bicarbonate
Step 1 of 3: carbamoyl-phosphate synthase (glutamine-hydrolyzing) (EC 6.3.5.5); glutaminase (EC 3.5.1.2). Genes: carA (CEW89_00290, A0A291G7L8)
  hydrogencarbonate + L-glutamine + 2 ATP + H2O = carbamoyl phosphate + L-glutamate + 2 ADP + phosphate + 2 H(+) [RHEA:18633]
  L-glutamine + H2O = L-glutamate + NH4(+) [RHEA:15889]
Step 1 of 3: carbamoyl-phosphate synthase (glutamine-hydrolyzing) (EC 6.3.5.5); carbamoyl-phosphate synthase (ammonia) (EC 6.3.4.16). Genes: carB (CEW89_18145, A0A291GGN1)
  hydrogencarbonate + L-glutamine + 2 ATP + H2O = carbamoyl phosphate + L-glutamate + 2 ADP + phosphate + 2 H(+) [RHEA:18633]
  hydrogencarbonate + NH4(+) + 2 ATP = carbamoyl phosphate + 2 ADP + phosphate + 2 H(+) [RHEA:18029]
Step 2 of 3: aspartate carbamoyltransferase (EC 2.1.3.2). Genes: pyrB (CEW89_11120, A0A291GD18)
  carbamoyl phosphate + L-aspartate = N-carbamoyl-L-aspartate + phosphate + H(+) [RHEA:20013]
Step 3 of 3: dihydroorotase (EC 3.5.2.3). Genes: pyrC (CEW89_07280, A0A291GBJ9)
  (S)-dihydroorotate + H2O = N-carbamoyl-L-aspartate + H(+) [RHEA:24296]

Sub-pathway: orotate from (S)-dihydroorotate (quinone route)
Step 1 of 1: dihydroorotate dehydrogenase (quinone) (EC 1.3.5.2). Genes: pyrD (CEW89_18535, A0A291GG89)
  (S)-dihydroorotate + a quinone = orotate + a quinol [RHEA:30187]

Sub-pathway: UMP from orotate
Step 1 of 2: orotate phosphoribosyltransferase (EC 2.4.2.10). Genes: pyrE (CEW89_07285, A0A291GB46), pyrE (CEW89_05550, A0A291GI57)
  orotidine 5'-phosphate + diphosphate = orotate + 5-phospho-alpha-D-ribose 1-diphosphate [RHEA:10380]
Step 2 of 2: orotidine-5'-phosphate decarboxylase (EC 4.1.1.23). Genes: pyrF (CEW89_11635, A0A291GDL8)
  orotidine 5'-phosphate + H(+) = UMP + CO2 [RHEA:11596]

Not placed at a step:
Member. Genes: pyrD (CEW89_05540, A0A291G948)
  (S)-dihydroorotate + A = orotate + AH2 [RHEA:18073]
